Vitamin B12 metabolism in Klebsiella oxytoca CAV1099
Subsystem of AGORA2 Klebsiella oxytoca CAV1099, a genome-scale metabolic model of Klebsiella oxytoca CAV1099, version 2.01. It holds 27 reactions and 20 genes.
Reactions are grouped by the subsystem they have in other AGORA2 strains.

1. Cobinamide adenyltransferase, EC 2.5.1.17
   ATP + Cobinamide + proton ⇌ Adenosyl cobinamide + triphosphate(5-)  (cytoplasm)
   Genes: Klebsiella_oxytoca_CAV1099__.RAST.CDS.1029 or Klebsiella_oxytoca_CAV1099__.RAST.CDS.1696

2. Adenosyl cobinamide kinase, EC 2.7.1.156
   Adenosyl cobinamide + ATP → Adenosyl cobinamide phosphate + ADP + proton  (cytoplasm)
   Genes: Klebsiella_oxytoca_CAV1099__.RAST.CDS.4688 or Klebsiella_oxytoca_CAV1099__.RAST.CDS.5631

3. Adenosyl cobinamide phosphate guanyltransferase, EC 2.7.1.156
   Adenosyl cobinamide phosphate + GTP + proton → Adenosine-GDP-cobinamide + Diphosphate  (cytoplasm)
   Genes: Klebsiella_oxytoca_CAV1099__.RAST.CDS.5631 or Klebsiella_oxytoca_CAV1099__.RAST.CDS.4688

4. Adenosylcobalamin 5-phosphate synthase, EC 3.1.3.73
   Adenosine-GDP-cobinamide + N1-(alpha-D-ribosyl)-5,6-dimethylbenzimidazole → Adenosylcobalamin + GMP + proton  (cytoplasm)
   Genes: Klebsiella_oxytoca_CAV1099__.RAST.CDS.5632

5. Adenosyl cobinamide kinase (GTP), EC 2.7.1.156
   Adenosyl cobinamide + GTP → Adenosyl cobinamide phosphate + GDP + proton  (cytoplasm)
   Genes: Klebsiella_oxytoca_CAV1099__.RAST.CDS.5631 or Klebsiella_oxytoca_CAV1099__.RAST.CDS.4688

6. NADH cobIIalamin oxidoreductase, EC 1.16.1.4
   2 Cob(I)alamin + proton + Nicotinamide adenine dinucleotide ⇌ 2 Cob(II)alamin + Nicotinamide adenine dinucleotide - reduced  (cytoplasm)
   Genes: Klebsiella_oxytoca_CAV1099__.RAST.CDS.4652

7. cobaltochelatase, EC 6.6.1.2
   ATP + Co2+ + Water + Hydrogenobyrinate a,c diamide → ADP + Cob(II)yrinate a,c diamide + 3 proton + hydrogenphosphate  (cytoplasm)
   Genes: Klebsiella_oxytoca_CAV1099__.RAST.CDS.6190

8. precorrin-8X methylmutase, EC 5.4.1.2
   cobalt-precorrin 8 ⇌ Cobyrinate  (cytoplasm)
   Genes: Klebsiella_oxytoca_CAV1099__.RAST.CDS.4673

9. Oxygen Independent coproporphyrinogen-III oxidase, EC 1.3.99.22
   2 S-Adenosyl-L-methionine + Coproporphyrinogen III → 2 Carbon dioxide + 2 5-Deoxyadenosine + 2 L-methionine + Protoporphyrinogen IX  (cytoplasm)
   Genes: Klebsiella_oxytoca_CAV1099__.RAST.CDS.3476

10. protoporphyrinogen oxidase (anaerobic), EC 1.3.3.4
   3 Fumarate + Protoporphyrinogen IX → Protoporphyrin + 3 Succinate  (cytoplasm)
   Genes: Klebsiella_oxytoca_CAV1099__.RAST.CDS.3234

11. cob(I)yrinic acid a,c-diamide adenosyltransferase, EC 2.5.1.17
   ATP + Cob(I)yrinate a,c diamide + proton → Adenosyl cobyrinate diamide + triphosphate(5-)  (cytoplasm)
   Genes: Klebsiella_oxytoca_CAV1099__.RAST.CDS.1029 or Klebsiella_oxytoca_CAV1099__.RAST.CDS.1696

12. adenosylcobyric acid synthase (glutamine-hydrolysing), EC 6.3.5.10
   Adenosyl cobyrinate diamide + 4 ATP + 4 L-glutamine + 4 Water → adenosyl-cobyric acid + 4 ADP + 4 L-glutamate + 4 proton + 4 hydrogenphosphate  (cytoplasm)
   Genes: Klebsiella_oxytoca_CAV1099__.RAST.CDS.4687

13. adenosylcobinamide-phosphate synthase, EC 6.3.1.10
   adenosyl-cobyric acid + 1-Aminopropan-2-ol + ATP → Adenosyl cobinamide + ADP + proton + hydrogenphosphate  (cytoplasm)
   Genes: Klebsiella_oxytoca_CAV1099__.RAST.CDS.4672

14. adenosylcobinamide-phosphate synthase, EC 6.3.1.10
   adenosyl-cobyric acid + D-1-Aminopropan-2-ol O-phosphate + ATP → Adenosyl cobinamide phosphate + ADP + proton + hydrogenphosphate  (cytoplasm)
   Genes: Klebsiella_oxytoca_CAV1099__.RAST.CDS.4672

15. precorrin-3B C17-methyltransferase, EC 2.1.1.131
   S-Adenosyl-L-methionine + Precorrin 3B → S-Adenosyl-L-homocysteine + 3 proton + Precorrin 4  (cytoplasm)
   Genes: Klebsiella_oxytoca_CAV1099__.RAST.CDS.4679

16. S adenosyl L methionine precorrin 1 C methyltransferase
   S-Adenosyl-L-methionine + Precorrin 1 ⇌ S-Adenosyl-L-homocysteine + dihydrosirohydrochlorin  (cytoplasm)
   Genes: Klebsiella_oxytoca_CAV1099__.RAST.CDS.4748 or Klebsiella_oxytoca_CAV1099__.RAST.CDS.3928

17. S adenosyl L methionine uroporphyrinogen III C methyltransferase
   S-Adenosyl-L-methionine + Uroporphyrinogen III ⇌ S-Adenosyl-L-homocysteine + proton + Precorrin 1  (cytoplasm)
   Genes: Klebsiella_oxytoca_CAV1099__.RAST.CDS.3928 or Klebsiella_oxytoca_CAV1099__.RAST.CDS.4748

18. precorrin-2 C20-methyltransferase, EC 2.1.1.130
   S-Adenosyl-L-methionine + dihydrosirohydrochlorin → S-Adenosyl-L-homocysteine + proton + Precorrin 3 A  (cytoplasm)
   Genes: Klebsiella_oxytoca_CAV1099__.RAST.CDS.4682

19. precorrin-4 C11-methyltransferase, EC 2.1.1.133
   S-Adenosyl-L-methionine + Precorrin 4 → S-Adenosyl-L-homocysteine + proton + Precorrin 5  (cytoplasm)
   Genes: Klebsiella_oxytoca_CAV1099__.RAST.CDS.4677

20. precorrin-8X methylmutase, EC 5.4.1.2
   proton + Precorrin 8 → Hydrogenobyrinate  (cytoplasm)
   Genes: Klebsiella_oxytoca_CAV1099__.RAST.CDS.4673

21. alpha-ribazole 5-phosphate phosphatase, EC 3.1.3.-
   N1-(5-Phospho-alpha-D-ribosyl)-5,6-dimethylbenzimidazole + Water → hydrogenphosphate + N1-(alpha-D-ribosyl)-5,6-dimethylbenzimidazole  (cytoplasm)
   Genes: Klebsiella_oxytoca_CAV1099__.RAST.CDS.1779

22. sirohydrochlorin cobaltochelatase, irreversible, EC 4.99.1.3
   Co2+ + sirohydrochlorin → cobalt-precorrin 2 + proton  (cytoplasm)
   Genes: Klebsiella_oxytoca_CAV1099__.RAST.CDS.4681

23. precorrin-2 C20-methyltransferase, EC 2.1.1.130
   S-Adenosyl-L-methionine + cobalt-precorrin 2 → S-Adenosyl-L-homocysteine + cobalt-precorrin 3 + proton  (cytoplasm)
   Genes: Klebsiella_oxytoca_CAV1099__.RAST.CDS.4682

24. precorrin-3B C17-methyltransferase, EC 2.1.1.131
   S-Adenosyl-L-methionine + cobalt-precorrin 3 → S-Adenosyl-L-homocysteine + cobalt-precorrin 4  (cytoplasm)
   Genes: Klebsiella_oxytoca_CAV1099__.RAST.CDS.4679

25. precorrin-4 C11-methyltransferase, EC 2.1.1.133
   S-Adenosyl-L-methionine + cobalt-precorrin 4 → S-Adenosyl-L-homocysteine + cobalt-precorrin 5 + proton  (cytoplasm)
   Genes: Klebsiella_oxytoca_CAV1099__.RAST.CDS.4677

26. sirohydrochlorin ferrochelatase, EC 2.1.1.107, 1.3.1.76, 4.99.1.4
   Fe2+ + sirohydrochlorin → 3 proton + Siroheme  (cytoplasm)
   Genes: Klebsiella_oxytoca_CAV1099__.RAST.CDS.4748 or Klebsiella_oxytoca_CAV1099__.RAST.CDS.4681 or Klebsiella_oxytoca_CAV1099__.RAST.CDS.3928

27. threonine-phosphate decarboxylase, EC 4.1.1.81
   proton + L-Threonine O-3-phosphate → D-1-Aminopropan-2-ol O-phosphate + Carbon dioxide  (cytoplasm)
   Genes: Klebsiella_oxytoca_CAV1099__.RAST.CDS.4645

Genes: Klebsiella_oxytoca_CAV1099__.RAST.CDS.5631, Klebsiella_oxytoca_CAV1099__.RAST.CDS.4688, Klebsiella_oxytoca_CAV1099__.RAST.CDS.4672, Klebsiella_oxytoca_CAV1099__.RAST.CDS.4687, Klebsiella_oxytoca_CAV1099__.RAST.CDS.5632, Klebsiella_oxytoca_CAV1099__.RAST.CDS.1029, Klebsiella_oxytoca_CAV1099__.RAST.CDS.1696, Klebsiella_oxytoca_CAV1099__.RAST.CDS.4652, Klebsiella_oxytoca_CAV1099__.RAST.CDS.6190, Klebsiella_oxytoca_CAV1099__.RAST.CDS.4682, Klebsiella_oxytoca_CAV1099__.RAST.CDS.4679, Klebsiella_oxytoca_CAV1099__.RAST.CDS.4677, Klebsiella_oxytoca_CAV1099__.RAST.CDS.4673, Klebsiella_oxytoca_CAV1099__.RAST.CDS.3476, Klebsiella_oxytoca_CAV1099__.RAST.CDS.4748, Klebsiella_oxytoca_CAV1099__.RAST.CDS.3928, Klebsiella_oxytoca_CAV1099__.RAST.CDS.3234, Klebsiella_oxytoca_CAV1099__.RAST.CDS.1779, Klebsiella_oxytoca_CAV1099__.RAST.CDS.4681, Klebsiella_oxytoca_CAV1099__.RAST.CDS.4645